Organism: Marinomonas mediterranea MMB-1. Proteins placed by automatic annotation (unreviewed entries).

Sub-pathway: L-ectoine from L-aspartate 4-semialdehyde
Step 1 of 3: diaminobutyrate--2-oxoglutarate transaminase (EC 2.6.1.76). Genes: Marme_1546 (F2JY75)
  L-2,4-diaminobutanoate + 2-oxoglutarate = L-aspartate 4-semialdehyde + L-glutamate [RHEA:11160]
Step 2 of 3: diaminobutyrate acetyltransferase (EC 2.3.1.178). Genes: ectA (Marme_1547, F2JY76)
  L-2,4-diaminobutanoate + acetyl-CoA = (2S)-4-acetamido-2-aminobutanoate + CoA + H(+) [RHEA:16901]
Step 3 of 3: ectoine synthase (EC 4.2.1.108). Genes: ectC (Marme_1545, F2JY74)
  (2S)-4-acetamido-2-aminobutanoate = L-ectoine + H2O [RHEA:17281]

Pathway: ectoine biosynthesis (amine and polyamine biosynthesis) in Marinomonas mediterranea MMB-1.
